Pathway: Nicotinate and nicotinamide metabolism - Geobacillus thermodenitrificans
KEGG pathway gtn00760
Organism: Geobacillus thermodenitrificans (Prokaryotes > Bacteria > Bacilli > Geobacillus)
Genes are placed on KEGG's reference pathway by orthology. The organism may not use every step.
Class: Metabolism > Metabolism of cofactors and vitamins

NAD biosynthesis, aspartate => quinolinate => NAD (module M00115, complete in this genome):
(1) L-Aspartate => Iminoaspartate. L-Aspartate + Oxygen <=> Iminoaspartate + Hydrogen peroxide (R00481, EC 1.4.3.16). Catalysed by L-aspartate oxidase: GTNG_2531.
(2) Iminoaspartate => Quinolinate. Quinolinate + 2 H2O + Orthophosphate <=> Iminoaspartate + Glycerone phosphate (R04292, EC 2.5.1.72). Catalysed by quinolinate synthase: GTNG_2529.
(3) Quinolinate => Nicotinate D-ribonucleotide. Nicotinate D-ribonucleotide + Diphosphate + CO2 <=> Quinolinate + 5-Phospho-alpha-D-ribose 1-diphosphate (R03348, EC 2.4.2.19). Catalysed by nicotinate-nucleotide pyrophosphorylase (carboxylating): GTNG_2530.
(4) Nicotinate D-ribonucleotide <=> Deamino-NAD+. ATP + Nicotinate D-ribonucleotide <=> Diphosphate + Deamino-NAD+ (R03005, EC 2.7.7.18). Catalysed by nicotinate-nucleotide adenylyltransferase: GTNG_2458.
(5) Deamino-NAD+ => NAD+. ATP + Deamino-NAD+ + Ammonia <=> AMP + Diphosphate + NAD+ (R00189, EC 6.3.1.5). Catalysed by NAD+ synthase: GTNG_2526.

Further reactions:
  Nicotinate D-ribonucleotide <=> Nicotinate. Nicotinate D-ribonucleotide + Diphosphate + ADP + Orthophosphate <=> Nicotinate + 5-Phospho-alpha-D-ribose 1-diphosphate + ATP + H2O + H+ (R01724, EC 6.3.4.21). Catalysed by nicotinate phosphoribosyltransferase: GTNG_1705.
  Nicotinate D-ribonucleotide => Nicotinate D-ribonucleoside. Nicotinate D-ribonucleotide + H2O <=> Nicotinate D-ribonucleoside + Orthophosphate (R03346, EC 3.1.3.5). Catalysed by 5'-nucleotidase: yunD (GTNG_2933).
  Nicotinate D-ribonucleoside <=> Nicotinate. Nicotinate D-ribonucleoside + Orthophosphate <=> Nicotinate + alpha-D-Ribose 1-phosphate + H+ (R02295, EC 2.4.2.1). Catalysed by purine-nucleoside phosphorylase: GTNG_2244; purine-nucleoside phosphorylase: GTNG_1427.
  Nicotinamide D-ribonucleotide <=> NAD+. ATP + Nicotinamide D-ribonucleotide <=> Diphosphate + NAD+ (R00137, EC 2.7.7.18). Catalysed by nicotinate-nucleotide adenylyltransferase: GTNG_2458.
  NAD+ => NADP+. ATP + NAD+ <=> ADP + NADP+ (R00104, EC 2.7.1.23). Catalysed by NAD+ kinase: GTNG_0710, GTNG_2695.
  NAD+ => Nicotinamide. NAD+ + Histone N6-acetyl-L-lysine + H2O <=> Nicotinamide + Histone-L-lysine + O-Acetyl-ADP-ribose + H+ (R10633, EC 2.3.1.286). Catalysed by NAD-dependent protein deacetylase/lipoamidase: GTNG_1298, GTNG_1502.
  NAD+ => Nicotinamide. NAD+ + Protein N6-acetyl-L-lysine + H2O <=> Nicotinamide + Protein lysine + O-Acetyl-ADP-ribose + H+ (R10634, EC 2.3.1.286). Catalysed by NAD-dependent protein deacetylase/lipoamidase: GTNG_1298, GTNG_1502.
  Nicotinamide D-ribonucleotide => Nicotinamide-beta-riboside. Nicotinamide D-ribonucleotide + H2O <=> Nicotinamide-beta-riboside + Orthophosphate (R02323, EC 3.1.3.5). Catalysed by 5'-nucleotidase: yunD.
  Nicotinamide-beta-riboside <=> Nicotinamide. Nicotinamide-beta-riboside + Orthophosphate <=> Nicotinamide + alpha-D-Ribose 1-phosphate (R02294, EC 2.4.2.1). Catalysed by purine-nucleoside phosphorylase: GTNG_2244; purine-nucleoside phosphorylase: GTNG_1427.

Modules complete in this genome:
  NAD biosynthesis, aspartate => quinolinate => NAD (M00115)
